Pathway: Oxidative phosphorylation - Anoplopoma fimbria (sablefish)
KEGG pathway afb00190
Organism: Anoplopoma fimbria (sablefish) (Eukaryotes > Animals > Fishes > other Teleostei)
The steps and any description are KEGG's general ones. This genome's genes are matched to them by orthology.
Class: Metabolism > Energy metabolism

Reactions:
  Succinate + Quinone => Fumarate + Hydroquinone. Quinone + Succinate <=> Hydroquinone + Fumarate (R02164, EC 1.3.5.1). Catalysed by succinate dehydrogenase (ubiquinone) flavoprotein subunit: sdha (129109363); succinate dehydrogenase (ubiquinone) iron-sulfur subunit: 129100052, sdhb (129105470); succinate dehydrogenase (ubiquinone) cytochrome b560 subunit: sdhc (129089416); succinate dehydrogenase (ubiquinone) membrane anchor subunit: sdhdb (129092775).
  Ubiquinone + NADH + H+ => Ubiquinol + NAD+. Ubiquinone + NADH + H+ + 4 H+ <=> Ubiquinol + NAD+ + 4 H+ (R11945, EC 7.1.1.2). Catalysed by NADH-ubiquinone oxidoreductase chain 1: ND1 (13230441); NADH-ubiquinone oxidoreductase chain 2: ND2 (13230429); NADH-ubiquinone oxidoreductase chain 3: ND3 (13230435); NADH-ubiquinone oxidoreductase chain 4: ND4 (13230437); NADH-ubiquinone oxidoreductase chain 4L: ND4L (13230436); NADH-ubiquinone oxidoreductase chain 5: ND5 (13230438); NADH-ubiquinone oxidoreductase chain 6: ND6 (13230439); NADH dehydrogenase (ubiquinone) Fe-S protein 1: 129104458, 129111580; NADH dehydrogenase (ubiquinone) Fe-S protein 2: ndufs2 (129093255); NADH dehydrogenase (ubiquinone) Fe-S protein 3: ndufs3 (129106780); NADH dehydrogenase (ubiquinone) Fe-S protein 7: ndufs7 (129094638); NADH dehydrogenase (ubiquinone) Fe-S protein 8: ndufs8b (129090430), ndufs8a (129096045); NADH dehydrogenase (ubiquinone) flavoprotein 1: ndufv1 (129097167), 129108981; NADH dehydrogenase (ubiquinone) flavoprotein 2: ndufv2 (129089366).
  Ubiquinone + Succinate <=> Ubiquinol + Fumarate (R13223, EC 1.3.5.1). Catalysed by succinate dehydrogenase (ubiquinone) flavoprotein subunit: sdha; succinate dehydrogenase (ubiquinone) iron-sulfur subunit: 129100052, sdhb.

Other genes on the map:
  ndufa13 (129088902): NADH dehydrogenase [ubiquinone] 1 alpha subcomplex subunit 13 [K11353]
  uqcr11 (129088913): ubiquinol-cytochrome c reductase subunit 10 [K00420]
  129088983: ubiquinol-cytochrome c reductase subunit 6 [K00416]
  129089338: V-type H+-transporting ATPase subunit d [K02146]
  ndufa11 (129089436): NADH dehydrogenase [ubiquinone] 1 alpha subcomplex subunit 11 [K03956]
  tcirg1b (129089805): T cell immune regulator 1, ATPase H+ transporting V0 subunit a3b [K02154]
  atp5po (129090060): ATP synthase subunit O, mitochondrial [K02137]
  atp6v0e1 (129090066): V-type proton ATPase subunit e 1 [K02153]
  ndufa1 (129090073): NADH dehydrogenase [ubiquinone] 1 alpha subcomplex subunit 1 [K03945]
  uqcrq (129090287): ubiquinol-cytochrome c reductase subunit 8 [K00418]
  ndufc1 (129090331): NADH dehydrogenase [ubiquinone] 1 subunit C1, mitochondrial [K03967]
  cox10 (129091072): protoheme IX farnesyltransferase, mitochondrial [K02257; EC 2.5.1.141]
  129091102: cytochrome c oxidase subunit 6b [K02267]
  lhpp (129091157): phospholysine phosphohistidine inorganic pyrophosphate phosphatase [K11725; EC 3.6.1.1, 3.1.3.-]
  ndufb8 (129091358): NADH dehydrogenase [ubiquinone] 1 beta subcomplex subunit 8, mitochondrial [K03964]
  uqcrc2b (129091381): ubiquinol-cytochrome c reductase core subunit 2 [K00415]
  cox7a2l (129091512): cytochrome c oxidase subunit 7a [K02270]
  ppa1a (129091518): inorganic pyrophosphatase 2, mitochondrial [K01507; EC 3.6.1.1]
  atp6v0cb (129091552): ATPase H+ transporting V0 subunit cb [K02155]
  cox11 (129091576): cytochrome c oxidase assembly protein subunit 11 [K02258]
  coxfa4b (129091590): cytochrome c oxidase subunit NDUFA4 [K03948]
  atp6v1b2a (129091922): V-type proton ATPase subunit B, kidney isoform [K02147]
  129091982: cytochrome c oxidase subunit 5b [K02265]
  cox15 (129092183): cytochrome c oxidase assembly protein COX15 homolog [K02259; EC 1.17.99.9]
  ppa1b (129092221): inorganic pyrophosphatase [K01507; EC 3.6.1.1]
  129092227: cytochrome c [K08738]
  129092536: cytochrome c oxidase subunit 7a [K02270]
  cox7a1 (129093039): cytochrome c oxidase subunit 7a [K02270]
  129093052: V-type proton ATPase 116 kDa subunit a 1-like isoform X1 [K02154]
  uqcrh (129094189): ubiquinol-cytochrome c reductase subunit 6 [K00416]
  atp5f1d (129094538): ATP synthase subunit delta, mitochondrial [K02134]
  129094853: ubiquinol-cytochrome c reductase subunit 10 [K00420]
  ndufb5 (129094861): NADH dehydrogenase [ubiquinone] 1 beta subcomplex subunit 5, mitochondrial [K03961]
  ndufa7 (129094982): NADH dehydrogenase [ubiquinone] 1 alpha subcomplex subunit 7 [K03951]
  atp6v0e2 (129095610): ATPase H+ transporting V0 subunit e2 [K02153]
  ppa2 (129095650): inorganic pyrophosphatase 2, mitochondrial [K01507; EC 3.6.1.1]
  atp5pd (129096054): ATP synthase subunit d, mitochondrial [K02138]
  ndufb6 (129096152): NADH dehydrogenase [ubiquinone] 1 beta subcomplex subunit 6 [K03962]
  ndufb7 (129096258): NADH dehydrogenase [ubiquinone] 1 beta subcomplex subunit 7 [K03963]
  ndufc2 (129096716): NADH dehydrogenase [ubiquinone] 1 subunit C2 [K03968]
  ndufb9 (129096932): NADH dehydrogenase [ubiquinone] 1 beta subcomplex subunit 9 [K03965]
  129096966: cytochrome c oxidase subunit 6b [K02267]
  atp6v1c1b (129097267): V-type proton ATPase subunit C 1-B [K02148]
  ndufs6 (129097424): NADH dehydrogenase [ubiquinone] iron-sulfur protein 6, mitochondrial [K03939]
  129097450: cytochrome c [K08738]
  ndufs5 (129097479): NADH dehydrogenase [ubiquinone] iron-sulfur protein 5 [K03938]
  uqcrb (129097584): ubiquinol-cytochrome c reductase subunit 7 [K00417]
  atp6v0a1a (129097932): V-type proton ATPase 116 kDa subunit a isoform X1 [K02154]
  atp5mc1 (129098061): ATP synthase F(0) complex subunit C1, mitochondrial [K02128]
  129098234: ubiquinol-cytochrome c reductase core subunit 2 [K00415]
  atp6v0ca (129098522): ATPase H+ transporting V0 subunit ca [K02155]
  coxfa4a (129098570): cytochrome c oxidase subunit NDUFA4L [K03948]
  ndufb10 (129098613): NADH dehydrogenase [ubiquinone] 1 beta subcomplex subunit 10 [K03966]
  atp5mf (129098722): ATP synthase subunit f, mitochondrial [K02130]
  129098827: cytochrome c oxidase subunit 6a [K02266]
  ndufab1b (129098835): NADH:ubiquinone oxidoreductase subunit AB1b [K03955]
  ndufa6 (129098849): NADH dehydrogenase [ubiquinone] 1 alpha subcomplex subunit 6 [K03950]
  129099068: V-type H+-transporting ATPase subunit d [K02146]
  129099550: F-type H+-transporting ATPase subunit c [K02128]
  129099671: cytochrome c oxidase subunit 4 [K02263]
  atp5pb (129099836): ATP synthase F(0) complex subunit B1, mitochondrial [K02127]
  atp6ap1b (129099848): V-type proton ATPase subunit S1b [K03662]
  atp6ap1a (129100008): ATPase H+ transporting accessory protein 1a [K03662]
  atp5f1e (129100232): ATP synthase subunit epsilon, mitochondrial [K02135]
  ndufb11 (129100257): NADH dehydrogenase [ubiquinone] 1 beta subcomplex subunit 11, mitochondrial [K11351]
  ndufa4l2a (129100291): NADH dehydrogenase [ubiquinone] 1 alpha subcomplex subunit 4-like 2 [K03948]
  atp6v0a2b (129100803): V-type proton ATPase 116 kDa subunit a [K02154]
  129100996: F-type H+-transporting ATPase subunit alpha [K02132]
  ndufs4 (129101152): NADH dehydrogenase [ubiquinone] iron-sulfur protein 4, mitochondrial [K03937]
  129101543: cytochrome c oxidase subunit 6a [K02266]
  129101562: cytochrome c oxidase subunit 7c [K02272]
  atp6v0a2a (129102018): V-type proton ATPase 116 kDa subunit a 2 [K02154]
  129102166: cytochrome c oxidase subunit 5b [K02265]
  atp5f1a (129102228): ATP synthase subunit alpha, mitochondrial [K02132]
  129102457: cytochrome c oxidase subunit 5b [K02265]
  uqcr10 (129102550): ubiquinol-cytochrome c reductase subunit 9 [K00419]
  ndufa8 (129102554): NADH dehydrogenase [ubiquinone] 1 alpha subcomplex subunit 8 [K03952]
  atp6v1g1 (129102722): V-type proton ATPase subunit G 1 [K02152]
  si:dkey-85n7.8 (129102977): COX8 domain-containing protein [K02273]
  129103084: cytochrome c oxidase subunit 7a [K02270]
  cox4i1 (129103283): cytochrome c oxidase subunit 4 [K02263]
  129103855: cytochrome c oxidase subunit 8 [K02273]
  129103862: V-type H+-transporting ATPase subunit C [K02148]
  atp5mc3a (129104398): ATP synthase membrane subunit c locus 3a [K02128]
  129104567: cytochrome c [K08738]
  ndufa10 (129104653): NADH dehydrogenase [ubiquinone] 1 alpha subcomplex subunit 10, mitochondrial [K03954]
  129104824: cytochrome c oxidase assembly protein subunit 17 [K02260]
  129104910: cytochrome c oxidase subunit 5a [K02264]
  uqcrfs1 (129105382): cytochrome b-c1 complex subunit Rieske, mitochondrial [K00411; EC 7.1.1.8]
  uqcrc1 (129105710): ubiquinol-cytochrome c reductase core subunit 1 [K00414]
  cyc1 (129105969): ubiquinol-cytochrome c reductase cytochrome c1 subunit [K00413]
  129106031: cytochrome c oxidase subunit 6c [K02268]
  129106331: NADH dehydrogenase (ubiquinone) 1 alpha subcomplex subunit 4 [K03948]
  atp6v1d (129107080): V-type proton ATPase subunit D [K02149]
  129107233: cytochrome c oxidase subunit 7a [K02270]
  129107264: NADH dehydrogenase (ubiquinone) 1 beta subcomplex subunit 1 [K03957]
  ndufa9a (129108193): NADH dehydrogenase [ubiquinone] 1 alpha subcomplex subunit 9, mitochondrial [K03953]
  atp6v1e1a (129108246): V-type proton ATPase subunit E 1a [K02150]
  129108405: cytochrome c oxidase subunit 5a [K02264]
  129108505: potassium-transporting ATPase subunit beta-like [K01543; EC 7.2.2.19]
  129108696: cytochrome b-c1 complex subunit Rieske, mitochondrial-like [K00411; EC 7.1.1.8]
  129109106: potassium-transporting ATPase alpha chain 1 [K01542; EC 7.2.2.19]
  129109201: V-type H+-transporting ATPase subunit C [K02148]
  129109587: cytochrome c oxidase subunit 6b [K02267]
  ndufa3 (129109742): NADH dehydrogenase [ubiquinone] 1 alpha subcomplex subunit 3 [K03947]
  atp6v1ab (129110452): LOW QUALITY PROTEIN: V-type proton ATPase catalytic subunit A [K02145; EC 7.1.2.2]
  ndufb4 (129110853): NADH dehydrogenase [ubiquinone] 1 beta subcomplex subunit 4 [K03960]
  atp5f1b (129111813): ATP synthase subunit beta, mitochondrial [K02133; EC 7.1.2.2]
  atp5pf (129111915): ATP synthase-coupling factor 6, mitochondrial [K02131]
  atp6v1f (129112239): V-type proton ATPase subunit F [K02151]
  atp6v1e1b (129112331): V-type proton ATPase subunit E 1 [K02150]
  ndufa5 (129112424): NADH dehydrogenase [ubiquinone] 1 alpha subcomplex subunit 5 [K03949]
  atp5f1c (129112560): ATP synthase subunit gamma, mitochondrial isoform X1 [K02136]
  ndufa12 (129112729): NADH dehydrogenase [ubiquinone] 1 alpha subcomplex subunit 12 [K11352]
  ndufb2 (129112735): NADH dehydrogenase [ubiquinone] 1 beta subcomplex subunit 2, mitochondrial [K03958]
  atp6v0b (129112791): V-type proton ATPase 21 kDa proteolipid subunit [K03661]
  ndufb3 (129112974): NADH dehydrogenase [ubiquinone] 1 beta subcomplex subunit 3 isoform X1 [K03959]
  atp5mg (129113177): ATP synthase subunit g, mitochondrial [K02140]
  129113207: V-type proton ATPase catalytic subunit A-like [K02145; EC 7.1.2.2]
  129113924: cytochrome c oxidase subunit 7b [K02271]
  129113995: NADH dehydrogenase (ubiquinone) 1 alpha subcomplex subunit 2 [K03946]
  atp6v1h (129114400): V-type proton ATPase subunit H [K02144]
  129115283: NADH dehydrogenase (ubiquinone) 1 alpha subcomplex subunit 2 [K03946]
  COX1 (13230430): cytochrome c oxidase subunit I [K02256; EC 7.1.1.9]
  COX2 (13230431): cytochrome c oxidase subunit II [K02261]
  ATP8 (13230432): ATP synthase F0 subunit 8 [K02125]
  ATP6 (13230433): ATP synthase F0 subunit 6 [K02126]
  COX3 (13230434): cytochrome c oxidase subunit III [K02262]
  CYTB (13230440): cytochrome b [K00412]

Compounds on the reference map, across all species:
H2O; ATP; NAD+; NADH; Oxygen; ADP; Orthophosphate; Diphosphate; Succinate; H+; Fumarate; Triphosphate

Modules complete in this genome:
  NADH:ubiquinone oxidoreductase, mitochondria (M00142)
  NADH dehydrogenase (ubiquinone) Fe-S protein/flavoprotein complex, mitochondria (M00143)
  NADH dehydrogenase (ubiquinone) 1 alpha subcomplex (M00146)
  NADH dehydrogenase (ubiquinone) 1 beta subcomplex (M00147)
  Succinate dehydrogenase (ubiquinone) (M00148)
  Cytochrome bc1 complex respiratory unit (M00151)
  Cytochrome bc1 complex (M00152)
  Cytochrome c oxidase (M00154)
  V-type ATPase, eukaryotes (M00160)
